# Terpenoid backbone biosynthesis - Actinoalloteichus hymeniacidonis
KEGG pathway ahm00900
Organism: Actinoalloteichus hymeniacidonis (Prokaryotes > Bacteria > Actinomycetota > Actinoalloteichus)
Derived from the reference map by orthology, which does not show that the pathway is active here.
Class: Metabolism > Metabolism of terpenoids and polyketides

## C5 isoprenoid biosynthesis, non-mevalonate pathway (module M00096, complete in this genome)
1. D-Glyceraldehyde 3-phosphate + Pyruvate <=> 1-Deoxy-D-xylulose 5-phosphate. Pyruvate + D-Glyceraldehyde 3-phosphate <=> 1-Deoxy-D-xylulose 5-phosphate + CO2 (R05636, EC 2.2.1.7). Catalysed by 1-deoxy-D-xylulose-5-phosphate synthase: TL08_08450, TL08_18475.
2. 1-Deoxy-D-xylulose 5-phosphate => 2-C-Methyl-D-erythritol 4-phosphate. 2-C-Methyl-D-erythritol 4-phosphate + NADP+ <=> 1-Deoxy-D-xylulose 5-phosphate + NADPH + H+ (R05688, EC 1.1.1.267). Catalysed by 1-deoxy-D-xylulose-5-phosphate reductoisomerase: TL08_08940.
3. 2-C-Methyl-D-erythritol 4-phosphate => 4-(Cytidine 5'-diphospho)-2-C-methyl-D-erythritol. 2-C-Methyl-D-erythritol 4-phosphate + CTP <=> 4-(Cytidine 5'-diphospho)-2-C-methyl-D-erythritol + Diphosphate (R05633, EC 2.7.7.60). Catalysed by 2-C-methyl-D-erythritol 4-phosphate cytidylyltransferase: TL08_01795.
4. 4-(Cytidine 5'-diphospho)-2-C-methyl-D-erythritol => 2-Phospho-4-(cytidine 5'-diphospho)-2-C-methyl-D-erythritol. 4-(Cytidine 5'-diphospho)-2-C-methyl-D-erythritol + ATP <=> 2-Phospho-4-(cytidine 5'-diphospho)-2-C-methyl-D-erythritol + ADP (R05634, EC 2.7.1.148). Catalysed by 4-diphosphocytidyl-2-C-methyl-D-erythritol kinase: TL08_03640.
5. 2-Phospho-4-(cytidine 5'-diphospho)-2-C-methyl-D-erythritol => 2-C-Methyl-D-erythritol 2,4-cyclodiphosphate. 2-Phospho-4-(cytidine 5'-diphospho)-2-C-methyl-D-erythritol <=> 2-C-Methyl-D-erythritol 2,4-cyclodiphosphate + CMP (R05637, EC 4.6.1.12). Catalysed by 2-C-methyl-D-erythritol 2,4-cyclodiphosphate synthase: TL08_01800.
6. 2-C-Methyl-D-erythritol 2,4-cyclodiphosphate => 1-Hydroxy-2-methyl-2-butenyl 4-diphosphate. 2-C-Methyl-D-erythritol 2,4-cyclodiphosphate + 2 Reduced ferredoxin <=> 1-Hydroxy-2-methyl-2-butenyl 4-diphosphate + H2O + 2 Oxidized ferredoxin (R08689, EC 1.17.7.1). Catalysed by (E)-4-hydroxy-3-methylbut-2-enyl-diphosphate synthase: TL08_08950, TL08_18480. Alternatively: 1-Hydroxy-2-methyl-2-butenyl 4-diphosphate + H2O + Oxidized flavodoxin <=> 2-C-Methyl-D-erythritol 2,4-cyclodiphosphate + Reduced flavodoxin (R10859, EC 1.17.7.3). Catalysed by (E)-4-hydroxy-3-methylbut-2-enyl-diphosphate synthase: TL08_08950, TL08_18480.
7. 1-Hydroxy-2-methyl-2-butenyl 4-diphosphate => Isopentenyl diphosphate. 1-Hydroxy-2-methyl-2-butenyl 4-diphosphate + 2 Reduced ferredoxin + 2 H+ <=> Isopentenyl diphosphate + 2 Oxidized ferredoxin + H2O (R05884, EC 1.17.7.4). Catalysed by 4-hydroxy-3-methylbut-2-en-1-yl diphosphate reductase: TL08_04210, TL08_18470.
8. Isopentenyl diphosphate <=> Dimethylallyl diphosphate (R01123, EC 5.3.3.2). Catalysed by isopentenyl-diphosphate Delta-isomerase: TL08_08140.

## C10-C20 isoprenoid biosynthesis, bacteria (module M00364, complete in this genome)
1. Dimethylallyl diphosphate + Isopentenyl diphosphate => Geranyl diphosphate. Dimethylallyl diphosphate + Isopentenyl diphosphate <=> Diphosphate + Geranyl diphosphate (R01658, EC 2.5.1.1). Catalysed by geranylgeranyl diphosphate synthase, type I: TL08_09870, TL08_18540, TL08_21555.
2. Geranyl diphosphate + Isopentenyl diphosphate => trans,trans-Farnesyl diphosphate. Geranyl diphosphate + Isopentenyl diphosphate <=> Diphosphate + trans,trans-Farnesyl diphosphate (R02003, EC 2.5.1.10). Catalysed by geranylgeranyl diphosphate synthase, type I: TL08_09870, TL08_18540, TL08_21555.
3. trans,trans-Farnesyl diphosphate + Isopentenyl diphosphate => Geranylgeranyl diphosphate. trans,trans-Farnesyl diphosphate + Isopentenyl diphosphate <=> Diphosphate + Geranylgeranyl diphosphate (R02061, EC 2.5.1.29). Catalysed by geranylgeranyl diphosphate synthase, type I: TL08_09870, TL08_18540, TL08_21555.

## Further reactions
  Acetyl-CoA <=> Acetoacetyl-CoA. 2 Acetyl-CoA <=> CoA + Acetoacetyl-CoA (R00238, EC 2.3.1.9). Catalysed by acetyl-CoA C-acetyltransferase: TL08_03860, TL08_07470.
  1-Hydroxy-2-methyl-2-butenyl 4-diphosphate => Dimethylallyl diphosphate. Dimethylallyl diphosphate + 2 Oxidized ferredoxin + H2O <=> 1-Hydroxy-2-methyl-2-butenyl 4-diphosphate + 2 Reduced ferredoxin + 2 H+ (R08210, EC 1.17.7.4). Catalysed by 4-hydroxy-3-methylbut-2-en-1-yl diphosphate reductase: TL08_04210, TL08_18470.
  trans,trans-Farnesyl diphosphate => di-trans,poly-cis-Undecaprenyl diphosphate. trans,trans-Farnesyl diphosphate + 8 Isopentenyl diphosphate <=> di-trans,poly-cis-Undecaprenyl diphosphate + 8 Diphosphate (R06447, EC 2.5.1.31). Catalysed by undecaprenyl diphosphate synthase: TL08_21310.
  trans,trans-Farnesyl diphosphate => all-trans-Octaprenyl diphosphate. trans,trans-Farnesyl diphosphate + 5 Isopentenyl diphosphate <=> all-trans-Octaprenyl diphosphate + 5 Diphosphate (R09248, EC 2.5.1.90). Catalysed by octaprenyl-diphosphate synthase: TL08_18525.

## Modules complete in this genome
  C10-C20 isoprenoid biosynthesis, bacteria (M00364)
  C10-C20 isoprenoid biosynthesis, archaea (M00365)
  C5 isoprenoid biosynthesis, non-mevalonate pathway (M00096)
